EMBL GEMs Planktothrix serta PCC 8927: Purine and Pyrimidine Biosynthesis
Organism: Planktothrix serta PCC 8927
22 reactions and 23 genes.
The model file names no subsystems; reactions are grouped by the subsystem or pathway that their identifiers have in BiGG, VMH, KEGG or MetaCyc, so a group may be only a fragment of its pathway.

1. Adenylosuccinate synthase (ADSS), EC 6.3.4.4
   L-Aspartate + GTP + IMP → N6-(1,2-Dicarboxyethyl)-AMP + GDP + 2 H+ + Phosphate  (cytosol)
   Genes: WP_083616481.1

2. Adenylsuccinate lyase (ADSL1r), EC 4.3.2.2
   N6-(1,2-Dicarboxyethyl)-AMP ⇌ AMP + Fumarate  (cytosol)
   Genes: WP_083623563.1

3. Adenylosuccinate lyase (ADSL2r), EC 4.3.2.2
   (S)-2-[5-Amino-1-(5-phospho-D-ribosyl)imidazole-4-carboxamido]succinate ⇌ 5-Amino-1-(5-Phospho-D-ribosyl)imidazole-4-carboxamide + Fumarate  (cytosol)
   Genes: WP_083623563.1

4. Phosphoribosylaminoimidazolecarboxamide formyltransferase (AICART), EC 2.1.2.3
   10-Formyltetrahydrofolate + 5-Amino-1-(5-Phospho-D-ribosyl)imidazole-4-carboxamide ⇌ 5-Formamido-1-(5-phospho-D-ribosyl)imidazole-4-carboxamide + 5,6,7,8-Tetrahydrofolate  (cytosol)
   Genes: WP_083619340.1

5. IMP cyclohydrolase (IMPC), EC 3.5.4.10
   H2O + IMP ⇌ 5-Formamido-1-(5-phospho-D-ribosyl)imidazole-4-carboxamide  (cytosol)
   Genes: WP_083619340.1

6. Phosphoribosylglycinamide formyltransferase (GARFT), EC 2.1.2.2
   10-Formyltetrahydrofolate + N1-(5-Phospho-D-ribosyl)glycinamide ⇌ N2-Formyl-N1-(5-phospho-D-ribosyl)glycinamide + H+ + 5,6,7,8-Tetrahydrofolate  (cytosol)
   Genes: WP_083626160.1

7. Phosphoribosylformylglycinamidine synthase (PRFGS), EC 6.3.5.3
   ATP + N2-Formyl-N1-(5-phospho-D-ribosyl)glycinamide + L-Glutamine + H2O → ADP + 2-(Formamido)-N1-(5-phospho-D-ribosyl)acetamidine + L-Glutamate + H+ + Phosphate  (cytosol)
   Genes: WP_083616321.1

8. Phosphoribosylaminoimidazole synthase (PRAIS), EC 6.3.3.1
   ATP + 2-(Formamido)-N1-(5-phospho-D-ribosyl)acetamidine → ADP + 5-amino-1-(5-phospho-D-ribosyl)imidazole + 2 H+ + Phosphate  (cytosol)
   Genes: WP_083626721.1

9. Phosphoribosylaminoimidazole carboxylase (AIRC2), EC 6.3.4.18
   5-amino-1-(5-phospho-D-ribosyl)imidazole + ATP + Bicarbonate → 5-phosphoribosyl-5-carboxyaminoimidazole + ADP + H+ + Phosphate  (cytosol)
   Genes: WP_083625644.1

10. Phosphoribosylaminoimidazole carboxylase (mutase rxn) (AIRC3), EC 5.4.99.18
   5-amino-1-(5-phospho-D-ribosyl)imidazole-4-carboxylate ⇌ 5-phosphoribosyl-5-carboxyaminoimidazole  (cytosol)
   Genes: WP_083625644.1

11. Aspartate carbamoyltransferase (ASPCT), EC 2.1.3.2
   L-Aspartate + Carbamoyl phosphate → N-Carbamoyl-L-aspartate + H+ + Phosphate  (cytosol)
   Genes: WP_083625150.1

12. Dihydroorotase (DHORTS), EC 3.5.2.3
   (S)-Dihydroorotate + H2O ⇌ N-Carbamoyl-L-aspartate + H+  (cytosol)
   Genes: WP_083617466.1 or WP_083625024.1

13. CTP synthase (glutamine) (CTPS2), EC 6.3.4.2
   ATP + L-Glutamine + H2O + UTP → ADP + CTP + L-Glutamate + 2 H+ + Phosphate  (cytosol)
   Genes: WP_083622906.1

14. Dihydoorotic acid dehydrogenase  irreversible (DHORDi), EC 1.3.99.11
   (S)-Dihydroorotate + O2 → Hydrogen peroxide + Orotate  (cytosol)
   Genes: WP_083623409.1

15. Orotate phosphoribosyltransferase (ORPT), EC 2.4.2.10
   Orotidine 5'-phosphate + Diphosphate ⇌ Orotate + 5-Phospho-alpha-D-ribose 1-diphosphate  (cytosol)
   Genes: WP_083625579.1 or WP_083625985.1

16. Glutamine phosphoribosyldiphosphate amidotransferase (GLUPRT), EC 2.4.2.14
   L-Glutamine + H2O + 5-Phospho-alpha-D-ribose 1-diphosphate → L-Glutamate + Diphosphate + 5-Phospho-beta-D-ribosylamine  (cytosol)
   Genes: WP_083616319.1

17. Phosphoribosylglycinamide synthase (PRAGSr), EC 6.3.4.13
   ATP + Glycine + 5-Phospho-beta-D-ribosylamine ⇌ ADP + N1-(5-Phospho-D-ribosyl)glycinamide + H+ + Phosphate  (cytosol)
   Genes: WP_083623574.1

18. IMP dehydrogenase (IMPD), EC 1.1.1.205
   H2O + IMP + NAD+ → H+ + NADH + Xanthosine 5'-phosphate  (cytosol)
   Genes: WP_083617155.1 or WP_083622060.1 or WP_083623004.1

19. GMP synthase (GMPS), EC 6.3.5.2
   ATP + Ammonium + Xanthosine 5'-phosphate → AMP + GMP + 2 H+ + Diphosphate  (cytosol)
   Genes: WP_083616759.1 or WP_083626885.1

20. GMP synthase (GMPS2), EC 6.3.5.2
   ATP + L-Glutamine + H2O + Xanthosine 5'-phosphate → AMP + L-Glutamate + GMP + 2 H+ + Diphosphate  (cytosol)
   Genes: WP_083616759.1 or WP_083626885.1

21. Orotidine-5'-phosphate decarboxylase (OMPDC), EC 4.1.1.23
   H+ + Orotidine 5'-phosphate → CO2 + UMP  (cytosol)
   Genes: WP_083617382.1 or WP_083625985.1

22. Phosphoribosylaminoimidazolesuccinocarboxamide synthase (PRASCSi), EC 6.3.2.6
   5-amino-1-(5-phospho-D-ribosyl)imidazole-4-carboxylate + L-Aspartate + ATP → (S)-2-[5-Amino-1-(5-phospho-D-ribosyl)imidazole-4-carboxamido]succinate + ADP + H+ + Phosphate  (cytosol)
   Genes: WP_083626074.1

Genes: WP_083623563.1, WP_083616481.1, WP_083619340.1, WP_083625644.1, WP_083625150.1, WP_083622906.1, WP_083623409.1, WP_083617466.1, WP_083625024.1, WP_083626160.1, WP_083616319.1, WP_083616759.1, WP_083626885.1, WP_083617155.1, WP_083622060.1, WP_083623004.1, WP_083617382.1, WP_083625985.1, WP_083625579.1, WP_083623574.1, WP_083626721.1, WP_083626074.1, WP_083616321.1